Viral life cycle - HIV-1 - Mycobacterium lentiflavum
KEGG pathway mlw03250
Organism: Mycobacterium lentiflavum (Prokaryotes > Bacteria > Actinomycetota > Mycobacterium)
Genes are placed on KEGG's reference pathway by orthology. The organism may not use every step.
Class: Genetic Information Processing > Information processing in viruses

Genes
* MJO58_00060: peptidylprolyl isomerase [K03767; EC 5.2.1.8]
